Organism: Massilia yuzhufengensis. Proteins placed by automatic annotation (unreviewed entries).

Sub-pathway: UDP from UMP (UMPK route)
Step 1 of 1: UMP kinase (EC 2.7.4.22). Genes: pyrH (SAMN05216204_106102, A0A1I1J7R6)
  UMP + ATP = UDP + ADP [RHEA:24400]

Sub-pathway: CTP from UDP
Step 2 of 2: CTP synthase (glutamine hydrolyzing) (EC 6.3.4.2). Genes: pyrG (SAMN05216204_13825, A0A1I1VCI8)
  UTP + L-glutamine + ATP + H2O = CTP + L-glutamate + ADP + phosphate + 2 H(+) [RHEA:26426]
  UTP + NH4(+) + ATP = CTP + ADP + phosphate + 2 H(+) [RHEA:16597]
  L-glutamine + H2O = L-glutamate + NH4(+) [RHEA:15889]

Pathway: CTP biosynthesis via de novo pathway (pyrimidine metabolism) in Massilia yuzhufengensis.
